A KEGG organism pathway
Organism: Haliangium ochraceum (Prokaryotes > Bacteria > Myxococcota > Haliangium)
The steps and any description are KEGG's general ones. This genome's genes are matched to them by orthology.

Reactions
* UDP-glucose <=> UDP-glucuronate. UDP-glucose + H2O + 2 NAD+ <=> UDP-glucuronate + 2 NADH + 2 H+ (R00286, EC 1.1.1.22). Catalysed by UDPglucose 6-dehydrogenase: Hoch_6075.
* D-Xylulose <=> D-Xylulose 5-phosphate. ATP + D-Xylulose <=> ADP + D-Xylulose 5-phosphate (R01639, EC 2.7.1.17). Catalysed by xylulokinase: Hoch_3072, Hoch_4544.
* D-Glucose 1-phosphate => UDP-glucose. UTP + D-Glucose 1-phosphate <=> Diphosphate + UDP-glucose (R00289, EC 2.7.7.9). Catalysed by UTP--glucose-1-phosphate uridylyltransferase: Hoch_5550.
* D-Ribulose 5-phosphate <=> D-Xylulose 5-phosphate (R01529, EC 5.1.3.1). Catalysed by ribulose-phosphate 3-epimerase: Hoch_2590.
* D-Ribulose 1-phosphate <=> Glycerone phosphate + Glycolaldehyde (R12696, EC 4.1.2.17). Catalysed by L-fuculose-phosphate aldolase: Hoch_4427.

This pathway is Pentose and glucuronate interconversions - Haliangium ochraceum.
KEGG pathway hoh00040
Class: Metabolism > Carbohydrate metabolism
